Sulfur metabolism in Methylophaga thiooxydans DMS010
Subsystem of EMBL GEMs Methylophaga thiooxydans DMS010, a genome-scale metabolic model of Methylophaga thiooxydans DMS010. It holds 4 reactions and 3 genes.
The model file names no subsystems; reactions are grouped by the subsystem or pathway that their identifiers have in BiGG, VMH, KEGG or MetaCyc, so a group may be only a fragment of its pathway.

1. Adenosine 5'-phosphosulfate reductase;, EC 1.8.4.10
   Adenosine 5'-phosphosulfate + Reduced thioredoxin => AMP + 2 H+ + Sulfite + Oxidized thioredoxin  (cytosol)
   Genes: WP_008291913.1

2. Sulfite reductase (NADPH2), EC 1.8.1.2
   5 H+ + 3 NADPH + Sulfite => 3 H2O + Hydrogen sulfide + 3 NADP+  (cytosol)
   Genes: WP_008291911.1 and WP_043887876.1

3. Metanesulfonate reductase  NADPH2, EC 1.8.2.2
   3 H2O + 3 NADP+ + Methanethiol <=> 4 H+ + Methanesulfonate + 3 NADPH  (cytosol)

4. Sulfite reductase (menaquinol) periplasmic
   3 Menaquinol 8 [cytosol] + 2 H+ [periplasm] + Sulfite [periplasm] => 3 Menaquinone 8 [cytosol] + 3 H2O [periplasm] + Hydrogen sulfide [periplasm]

Genes: WP_008291913.1, WP_008291911.1, WP_043887876.1